GMP biosynthesis in Syrrhaptes paradoxus

Class: Purine metabolism. Proteins placed by automatic annotation (unreviewed entries).

Sub-pathway: GMP from XMP (L-Gln route)
Step 1 of 1: GMP synthase (glutamine-hydrolyzing) (EC 6.3.5.2). Genes: Gmps (SYRPAR_R05585, A0A7L3AI36)
  XMP + L-glutamine + ATP + H2O = GMP + L-glutamate + AMP + diphosphate + 2 H(+) [RHEA:11680]
